Regulon: MELO3C023853 targets (part 1 of 4)
Species: Cucumis melo
Database: PlantRegMap
Method: promoter scan with the factor's binding motif, no further support

Genes with the motif in their promoter (8666):
MELO3C025876, MELO3C005557, MELO3C006582, MELO3C024004, MELO3C007738, MELO3C002678, MELO3C019514, MELO3C018522, MELO3C005154, MELO3C010257, MELO3C016683, MELO3C021480, MELO3C004270, MELO3C015568, MELO3C027077, MELO3C013904, MELO3C011277, MELO3C008777, MELO3C012472, MELO3C022778, MELO3C023918, MELO3C003668, MELO3C022283, MELO3C006953, MELO3C015901,
MELO3C015277, MELO3C005760, MELO3C002132, MELO3C025611, MELO3C021715, MELO3C016652, MELO3C022556, MELO3C008810, MELO3C017996, MELO3C011112, MELO3C018625, MELO3C018353, MELO3C003994, MELO3C017172, MELO3C013418, MELO3C023086, MELO3C006672, MELO3C027393, MELO3C027418, MELO3C008569, MELO3C016975, MELO3C013512, MELO3C021058, MELO3C012410, MELO3C013539,
MELO3C018217, MELO3C018017, MELO3C020067, MELO3C021471, MELO3C005302, MELO3C015930, MELO3C009821, MELO3C003581, MELO3C008078, MELO3C009990, MELO3C018396, MELO3C018362, MELO3C020775, MELO3C015186, MELO3C005733, MELO3C012848, MELO3C026385, MELO3C006240, MELO3C024871, MELO3C004025, MELO3C026328, MELO3C009424, MELO3C009192, MELO3C018747, MELO3C010996,
MELO3C014518, MELO3C018132, MELO3C007261, MELO3C004002, MELO3C016386, MELO3C022072, MELO3C016183, MELO3C013583, MELO3C008908, MELO3C024172, MELO3C026558, MELO3C008245, MELO3C026217, MELO3C021254, MELO3C022707, MELO3C025902, MELO3C004985, MELO3C011572, MELO3C016031, MELO3C009091, MELO3C015243, MELO3C021958, MELO3C012651, MELO3C004220, MELO3C007071,
MELO3C022997, MELO3C023365, MELO3C018662, MELO3C011047, MELO3C016051, MELO3C021425, MELO3C020364, MELO3C000048, MELO3C014581, MELO3C022858, MELO3C015577, MELO3C023648, MELO3C011355, MELO3C012432, MELO3C021730, MELO3C016121, MELO3C010682, MELO3C015677, MELO3C010675, MELO3C007208, MELO3C005925, MELO3C005882, MELO3C009690, MELO3C024456, MELO3C016319,
MELO3C022049, MELO3C026772, MELO3C007669, MELO3C012908, MELO3C000036, MELO3C016202, MELO3C021333, MELO3C019649, MELO3C007625, MELO3C014106, MELO3C003763, MELO3C003473, MELO3C004491, MELO3C015932, MELO3C009384, MELO3C024465, MELO3C004583, MELO3C007333, MELO3C022712, MELO3C005828, MELO3C013421, MELO3C016745, MELO3C011917, MELO3C024476, MELO3C025802,
MELO3C022179, MELO3C004022, MELO3C010817, MELO3C014079, MELO3C008739, MELO3C021552, MELO3C020199, MELO3C006010, MELO3C021110, MELO3C003128, MELO3C009265, MELO3C003208, MELO3C002567, MELO3C021490, MELO3C024232, MELO3C025049, MELO3C020012, MELO3C024256, MELO3C018674, MELO3C018411, MELO3C018992, MELO3C021319, MELO3C023335, MELO3C002006, MELO3C008227,
MELO3C010989, MELO3C005885, MELO3C011392, MELO3C014193, MELO3C009832, MELO3C013764, MELO3C025843, MELO3C006687, MELO3C005543, MELO3C005653, MELO3C004424, MELO3C023943, MELO3C005214, MELO3C025601, MELO3C015358, MELO3C012350, MELO3C009956, MELO3C025713, MELO3C010898, MELO3C002428, MELO3C022720, MELO3C025954, MELO3C014483, MELO3C020311, MELO3C010287,
MELO3C022265, MELO3C007574, MELO3C011363, MELO3C024880, MELO3C011254, MELO3C016943, MELO3C014151, MELO3C010491, MELO3C011193, MELO3C021080, MELO3C015600, MELO3C009848, MELO3C016420, MELO3C023098, MELO3C010976, MELO3C013029, MELO3C014596, MELO3C014212, MELO3C015505, MELO3C012823, MELO3C022466, MELO3C012047, MELO3C007878, MELO3C013765, MELO3C012623,
MELO3C026055, MELO3C024123, MELO3C017850, MELO3C023931, MELO3C018216, MELO3C011869, MELO3C008406, MELO3C017170, MELO3C011835, MELO3C013943, MELO3C020643, MELO3C021167, MELO3C007039, MELO3C002497, MELO3C025167, MELO3C008238, MELO3C023334, MELO3C016835, MELO3C013424, MELO3C019542, MELO3C020009, MELO3C025368, MELO3C009498, MELO3C013266, MELO3C024826,
MELO3C004234, MELO3C021553, MELO3C010605, MELO3C009596, MELO3C007597, MELO3C000863, MELO3C022755, MELO3C011177, MELO3C010693, MELO3C018227, MELO3C023781, MELO3C009140, MELO3C000125, MELO3C004074, MELO3C002057, MELO3C007277, MELO3C018711, MELO3C013732, MELO3C020096, MELO3C017941, MELO3C011310, MELO3C022039, MELO3C010160, MELO3C005197, MELO3C024857,
MELO3C017423, MELO3C014565, MELO3C006262, MELO3C009983, MELO3C020254, MELO3C008173, MELO3C012933, MELO3C007439, MELO3C018139, MELO3C005481, MELO3C000454, MELO3C017110, MELO3C016503, MELO3C006118, MELO3C021820, MELO3C010643, MELO3C018610, MELO3C003199, MELO3C003101, MELO3C021917, MELO3C011217, MELO3C015079, MELO3C025015, MELO3C015717, MELO3C005834,
MELO3C013774, MELO3C019034, MELO3C014566, MELO3C013590, MELO3C007880, MELO3C007657, MELO3C010116, MELO3C012130, MELO3C015539, MELO3C026778, MELO3C021395, MELO3C026912, MELO3C024848, MELO3C007003, MELO3C013476, MELO3C024910, MELO3C019254, MELO3C022568, MELO3C021975, MELO3C011031, MELO3C022316, MELO3C006925, MELO3C026227, MELO3C027029, MELO3C009289,
MELO3C011164, MELO3C009429, MELO3C026521, MELO3C009614, MELO3C019615, MELO3C011774, MELO3C020187, MELO3C017078, MELO3C025225, MELO3C006785, MELO3C019504, MELO3C009782, MELO3C020567, MELO3C024435, MELO3C019929, MELO3C004624, MELO3C011685, MELO3C022487, MELO3C013449, MELO3C006171, MELO3C026204, MELO3C023814, MELO3C024328, MELO3C017101, MELO3C021129,
MELO3C007280, MELO3C025014, MELO3C002641, MELO3C015799, MELO3C016399, MELO3C016004, MELO3C024646, MELO3C002910, MELO3C022785, MELO3C019443, MELO3C010954, MELO3C004758, MELO3C017557, MELO3C013989, MELO3C015710, MELO3C012253, MELO3C011159, MELO3C006421, MELO3C005938, MELO3C002389, MELO3C012571, MELO3C014729, MELO3C012573, MELO3C015730, MELO3C018898,
MELO3C011478, MELO3C004262, MELO3C021545, MELO3C016817, MELO3C011052, MELO3C004837, MELO3C011469, MELO3C022139, MELO3C021216, MELO3C005178, MELO3C017755, MELO3C016378, MELO3C006206, MELO3C013157, MELO3C007653, MELO3C022793, MELO3C003797, MELO3C020448, MELO3C002079, MELO3C005081, MELO3C018502, MELO3C023496, MELO3C022111, MELO3C010557, MELO3C005305,
MELO3C010165, MELO3C015047, MELO3C017112, MELO3C017631, MELO3C008483, MELO3C025809, MELO3C022993, MELO3C024769, MELO3C021161, MELO3C026782, MELO3C016229, MELO3C012008, MELO3C008724, MELO3C026107, MELO3C008124, MELO3C007350, MELO3C003201, MELO3C013043, MELO3C017353, MELO3C020359, MELO3C025788, MELO3C025101, MELO3C004604, MELO3C016671, MELO3C009478,
MELO3C027051, MELO3C007436, MELO3C002626, MELO3C006005, MELO3C002171, MELO3C011140, MELO3C019202, MELO3C026503, MELO3C012489, MELO3C005399, MELO3C021624, MELO3C023180, MELO3C008460, MELO3C010712, MELO3C022106, MELO3C023470, MELO3C009096, MELO3C004321, MELO3C020641, MELO3C019297, MELO3C021833, MELO3C004536, MELO3C025257, MELO3C013044, MELO3C008725,
MELO3C018437, MELO3C021926, MELO3C004821, MELO3C024691, MELO3C003487, MELO3C014681, MELO3C003225, MELO3C022349, MELO3C012421, MELO3C002354, MELO3C012945, MELO3C017106, MELO3C021616, MELO3C008582, MELO3C025194, MELO3C014291, MELO3C015513, MELO3C007392, MELO3C024676, MELO3C014560, MELO3C018337, MELO3C013470, MELO3C020543, MELO3C017563, MELO3C016382,
MELO3C023541, MELO3C002842, MELO3C003393, MELO3C002486, MELO3C020684, MELO3C006960, MELO3C022297, MELO3C018143, MELO3C003680, MELO3C006105, MELO3C007424, MELO3C022120, MELO3C009207, MELO3C002416, MELO3C015692, MELO3C013339, MELO3C020486, MELO3C017918, MELO3C009736, MELO3C025098, MELO3C009748, MELO3C014372, MELO3C015618, MELO3C007251, MELO3C005887,
MELO3C006945, MELO3C007212, MELO3C026578, MELO3C025324, MELO3C006927, MELO3C026830, MELO3C015640, MELO3C009658, MELO3C018910, MELO3C006399, MELO3C006804, MELO3C003075, MELO3C021636, MELO3C005563, MELO3C022375, MELO3C011758, MELO3C026324, MELO3C022347, MELO3C006192, MELO3C012378, MELO3C026240, MELO3C003402, MELO3C012290, MELO3C010170, MELO3C018392,
MELO3C007656, MELO3C003765, MELO3C008501, MELO3C002236, MELO3C014559, MELO3C024208, MELO3C004635, MELO3C009118, MELO3C020655, MELO3C016332, MELO3C026285, MELO3C023246, MELO3C014604, MELO3C010070, MELO3C026597, MELO3C004946, MELO3C023249, MELO3C011180, MELO3C017909, MELO3C025918, MELO3C022082, MELO3C004499, MELO3C020312, MELO3C009205, MELO3C017867,
MELO3C026247, MELO3C014971, MELO3C025493, MELO3C017433, MELO3C005657, MELO3C012809, MELO3C010190, MELO3C005207, MELO3C002530, MELO3C024899, MELO3C011065, MELO3C018364, MELO3C016132, MELO3C027300, MELO3C018824, MELO3C005194, MELO3C005954, MELO3C010742, MELO3C003336, MELO3C020538, MELO3C000413, MELO3C016360, MELO3C025841, MELO3C014224, MELO3C016905,
MELO3C007678, MELO3C011292, MELO3C002314, MELO3C020274, MELO3C008910, MELO3C003848, MELO3C016196, MELO3C002142, MELO3C016570, MELO3C024120, MELO3C015012, MELO3C008005, MELO3C003714, MELO3C022022, MELO3C024005, MELO3C014876, MELO3C019199, MELO3C027009, MELO3C006001, MELO3C022258, MELO3C013189, MELO3C026837, MELO3C024865, MELO3C023386, MELO3C021881,
MELO3C008753, MELO3C009213, MELO3C006317, MELO3C024307, MELO3C002605, MELO3C005228, MELO3C021496, MELO3C015335, MELO3C010966, MELO3C002575, MELO3C012867, MELO3C019882, MELO3C021592, MELO3C006013, MELO3C017981, MELO3C007122, MELO3C009908, MELO3C022876, MELO3C019040, MELO3C011131, MELO3C019348, MELO3C021279, MELO3C004373, MELO3C003015, MELO3C015459,
MELO3C004713, MELO3C015402, MELO3C006821, MELO3C027408, MELO3C011179, MELO3C014510, MELO3C007595, MELO3C011024, MELO3C011313, MELO3C009775, MELO3C017990, MELO3C007299, MELO3C009726, MELO3C024509, MELO3C005398, MELO3C006890, MELO3C023503, MELO3C018407, MELO3C019250, MELO3C008792, MELO3C019370, MELO3C004222, MELO3C007867, MELO3C005621, MELO3C023333,
MELO3C008317, MELO3C011053, MELO3C002927, MELO3C023322, MELO3C018547, MELO3C026440, MELO3C024556, MELO3C024323, MELO3C005089, MELO3C003983, MELO3C023982, MELO3C023401, MELO3C009731, MELO3C011409, MELO3C004069, MELO3C012522, MELO3C014232, MELO3C022244, MELO3C026836, MELO3C006548, MELO3C025294, MELO3C009829, MELO3C024709, MELO3C025109, MELO3C024304,
MELO3C025907, MELO3C018823, MELO3C009172, MELO3C017338, MELO3C007817, MELO3C022836, MELO3C016524, MELO3C008705, MELO3C025763, MELO3C005655, MELO3C016226, MELO3C012717, MELO3C017370, MELO3C009845, MELO3C010147, MELO3C010592, MELO3C004889, MELO3C009622, MELO3C011069, MELO3C019605, MELO3C009294, MELO3C025197, MELO3C007498, MELO3C026288, MELO3C018555,
MELO3C017963, MELO3C017955, MELO3C017991, MELO3C016102, MELO3C017508, MELO3C022233, MELO3C011520, MELO3C022183, MELO3C015943, MELO3C025333, MELO3C017790, MELO3C014751, MELO3C003359, MELO3C023599, MELO3C015502, MELO3C019912, MELO3C017959, MELO3C004199, MELO3C024014, MELO3C005310, MELO3C026683, MELO3C002103, MELO3C014895, MELO3C014425, MELO3C020960,
MELO3C009075, MELO3C022040, MELO3C011444, MELO3C014597, MELO3C020695, MELO3C010648, MELO3C015398, MELO3C012995, MELO3C018722, MELO3C004654, MELO3C018719, MELO3C012670, MELO3C003434, MELO3C019139, MELO3C020327, MELO3C023205, MELO3C016562, MELO3C023897, MELO3C008625, MELO3C006791, MELO3C010000, MELO3C008111, MELO3C009975, MELO3C003481, MELO3C007196,
MELO3C015254, MELO3C011430, MELO3C012953, MELO3C024214, MELO3C008475, MELO3C003131, MELO3C023629, MELO3C005221, MELO3C009069, MELO3C005695, MELO3C015615, MELO3C012051, MELO3C013844, MELO3C004283, MELO3C009362, MELO3C003453, MELO3C024191, MELO3C007957, MELO3C024683, MELO3C002160, MELO3C016007, MELO3C004658, MELO3C017230, MELO3C011968, MELO3C015673,
MELO3C017625, MELO3C018770, MELO3C020076, MELO3C010479, MELO3C021806, MELO3C025556, MELO3C022219, MELO3C015416, MELO3C020446, MELO3C016757, MELO3C002843, MELO3C011977, MELO3C013597, MELO3C021455, MELO3C025408, MELO3C017305, MELO3C003854, MELO3C019130, MELO3C015588, MELO3C017069, MELO3C026901, MELO3C016756, MELO3C020447, MELO3C014821, MELO3C005467,
MELO3C013293, MELO3C024672, MELO3C012001, MELO3C003899, MELO3C023866, MELO3C024818, MELO3C005630, MELO3C007808, MELO3C011191, MELO3C011475, MELO3C010993, MELO3C005795, MELO3C022802, MELO3C007082, MELO3C002349, MELO3C016198, MELO3C007409, MELO3C017860, MELO3C000871, MELO3C010628, MELO3C020596, MELO3C019728, MELO3C007546, MELO3C011358, MELO3C023937,
MELO3C004050, MELO3C008079, MELO3C007359, MELO3C006808, MELO3C014326, MELO3C014241, MELO3C003949, MELO3C026126, MELO3C006362, MELO3C026571, MELO3C002588, MELO3C004030, MELO3C009778, MELO3C009665, MELO3C021304, MELO3C009010, MELO3C026363, MELO3C016251, MELO3C021315, MELO3C010582, MELO3C008218, MELO3C002040, MELO3C007768, MELO3C013654, MELO3C015915,
MELO3C016307, MELO3C022076, MELO3C000479, MELO3C006606, MELO3C014689, MELO3C012936, MELO3C020542, MELO3C026810, MELO3C021583, MELO3C000788, MELO3C007503, MELO3C007475, MELO3C017753, MELO3C020936, MELO3C003728, MELO3C010035, MELO3C018078, MELO3C022533, MELO3C008342, MELO3C021853, MELO3C021485, MELO3C020476, MELO3C020105, MELO3C021901, MELO3C013802,
MELO3C007023, MELO3C002133, MELO3C020517, MELO3C023257, MELO3C020350, MELO3C024036, MELO3C025492, MELO3C021314, MELO3C013331, MELO3C007905, MELO3C015845, MELO3C019744, MELO3C005961, MELO3C013404, MELO3C024546, MELO3C026254, MELO3C026552, MELO3C013925, MELO3C026631, MELO3C007463, MELO3C014830, MELO3C016925, MELO3C018629, MELO3C020872, MELO3C007191,
MELO3C004217, MELO3C020433, MELO3C017694, MELO3C003121, MELO3C021858, MELO3C016071, MELO3C025623, MELO3C025848, MELO3C008122, MELO3C011936, MELO3C025131, MELO3C003143, MELO3C026570, MELO3C018357, MELO3C020393, MELO3C002657, MELO3C017174, MELO3C026478, MELO3C006373, MELO3C004672, MELO3C015700, MELO3C004473, MELO3C026584, MELO3C008161, MELO3C014812,
MELO3C023041, MELO3C009416, MELO3C002458, MELO3C012560, MELO3C004983, MELO3C004277, MELO3C020252, MELO3C011168, MELO3C023133, MELO3C007138, MELO3C002508, MELO3C010162, MELO3C018686, MELO3C003761, MELO3C020138, MELO3C024738, MELO3C027330, MELO3C001959, MELO3C005139, MELO3C024235, MELO3C005074, MELO3C005517, MELO3C001930, MELO3C003155, MELO3C024863,
MELO3C014265, MELO3C015183, MELO3C007374, MELO3C026420, MELO3C022057, MELO3C018766, MELO3C023673, MELO3C010369, MELO3C014347, MELO3C007131, MELO3C005409, MELO3C026102, MELO3C023374, MELO3C005198, MELO3C006480, MELO3C005636, MELO3C011431, MELO3C017139, MELO3C017451, MELO3C008262, MELO3C009715, MELO3C000439, MELO3C013890, MELO3C004104, MELO3C016290,
MELO3C012696, MELO3C005971, MELO3C021364, MELO3C004666, MELO3C010760, MELO3C016352, MELO3C018195, MELO3C008828, MELO3C014112, MELO3C006063, MELO3C010424, MELO3C008818, MELO3C000152, MELO3C021638, MELO3C024153, MELO3C019843, MELO3C012426, MELO3C025674, MELO3C018415, MELO3C010706, MELO3C008511, MELO3C019797, MELO3C005079, MELO3C018080, MELO3C017219,
MELO3C016939, MELO3C002689, MELO3C010430, MELO3C019592, MELO3C003167, MELO3C010015, MELO3C007207, MELO3C026914, MELO3C019730, MELO3C025050, MELO3C005505, MELO3C013572, MELO3C007193, MELO3C003971, MELO3C022956, MELO3C025343, MELO3C001245, MELO3C024399, MELO3C024169, MELO3C023422, MELO3C009271, MELO3C007389, MELO3C006304, MELO3C016092, MELO3C025183,
MELO3C017567, MELO3C006043, MELO3C020932, MELO3C022736, MELO3C000490, MELO3C000570, MELO3C008314, MELO3C017623, MELO3C021296, MELO3C006204, MELO3C005490, MELO3C015045, MELO3C017712, MELO3C006773, MELO3C005830, MELO3C003371, MELO3C004436, MELO3C009113, MELO3C026262, MELO3C022314, MELO3C003190, MELO3C013247, MELO3C010841, MELO3C017680, MELO3C013168,
MELO3C017224, MELO3C014934, MELO3C026210, MELO3C005718, MELO3C002054, MELO3C014123, MELO3C002489, MELO3C014015, MELO3C009546, MELO3C020570, MELO3C011374, MELO3C003424, MELO3C022331, MELO3C016448, MELO3C016982, MELO3C022389, MELO3C001113, MELO3C024289, MELO3C015876, MELO3C006288, MELO3C018667, MELO3C025356, MELO3C009305, MELO3C008114, MELO3C000053,
MELO3C007567, MELO3C026612, MELO3C019774, MELO3C005307, MELO3C022981, MELO3C017839, MELO3C006643, MELO3C007188, MELO3C005147, MELO3C005842, MELO3C016219, MELO3C019521, MELO3C007227, MELO3C021019, MELO3C009628, MELO3C026533, MELO3C021143, MELO3C006701, MELO3C002883, MELO3C022454, MELO3C017926, MELO3C015417, MELO3C010106, MELO3C000575, MELO3C020618,
MELO3C007351, MELO3C014153, MELO3C013746, MELO3C021463, MELO3C005785, MELO3C010540, MELO3C004131, MELO3C024701, MELO3C020050, MELO3C011266, MELO3C005592, MELO3C023407, MELO3C002558, MELO3C020884, MELO3C026639, MELO3C021957, MELO3C013408, MELO3C010330, MELO3C023976, MELO3C005374, MELO3C008547, MELO3C017162, MELO3C008563, MELO3C016963, MELO3C025555,
MELO3C002213, MELO3C022426, MELO3C010953, MELO3C013578, MELO3C011555, MELO3C007500, MELO3C026474, MELO3C002982, MELO3C003620, MELO3C018561, MELO3C020135, MELO3C009620, MELO3C026827, MELO3C024967, MELO3C022158, MELO3C024176, MELO3C002019, MELO3C026646, MELO3C008914, MELO3C006495, MELO3C009068, MELO3C017424, MELO3C007041, MELO3C013243, MELO3C006919,
MELO3C016803, MELO3C002459, MELO3C013530, MELO3C025511, MELO3C018946, MELO3C003801, MELO3C017068, MELO3C016869, MELO3C014140, MELO3C015832, MELO3C002494, MELO3C008986, MELO3C021096, MELO3C007530, MELO3C016850, MELO3C006154, MELO3C025579, MELO3C003408, MELO3C010565, MELO3C004503, MELO3C003658, MELO3C024462, MELO3C021281, MELO3C003139, MELO3C024930,
MELO3C021449, MELO3C001964, MELO3C021635, MELO3C024699, MELO3C022461, MELO3C008436, MELO3C009846, MELO3C002300, MELO3C012096, MELO3C011588, MELO3C003694, MELO3C002768, MELO3C011083, MELO3C017737, MELO3C003605, MELO3C002553, MELO3C027352, MELO3C022095, MELO3C024831, MELO3C003302, MELO3C013554, MELO3C016481, MELO3C015965, MELO3C005799, MELO3C002735,
MELO3C023788, MELO3C021779, MELO3C025462, MELO3C009018, MELO3C016724, MELO3C002216, MELO3C009747, MELO3C003713, MELO3C020429, MELO3C018871, MELO3C004188, MELO3C023168, MELO3C006986, MELO3C017903, MELO3C010725, MELO3C018088, MELO3C025582, MELO3C024563, MELO3C004502, MELO3C018287, MELO3C016323, MELO3C021728, MELO3C010366, MELO3C019780, MELO3C019953,
MELO3C011713, MELO3C019156, MELO3C015739, MELO3C011668, MELO3C001052, MELO3C011152, MELO3C005370, MELO3C014270, MELO3C011364, MELO3C014576, MELO3C026215, MELO3C015192, MELO3C025860, MELO3C006994, MELO3C007045, MELO3C010525, MELO3C005574, MELO3C004660, MELO3C007402, MELO3C023687, MELO3C016095, MELO3C020816, MELO3C017613, MELO3C017587, MELO3C024314,
MELO3C003164, MELO3C008901, MELO3C025233, MELO3C006046, MELO3C012661, MELO3C011342, MELO3C005668, MELO3C026713, MELO3C020999, MELO3C003517, MELO3C020832, MELO3C014000, MELO3C021163, MELO3C009449, MELO3C020458, MELO3C018254, MELO3C017923, MELO3C021557, MELO3C026337, MELO3C018029, MELO3C015346, MELO3C009318, MELO3C002020, MELO3C008199, MELO3C027135,
MELO3C020557, MELO3C003554, MELO3C002053, MELO3C007800, MELO3C026291, MELO3C012384, MELO3C020315, MELO3C014966, MELO3C009444, MELO3C023130, MELO3C002522, MELO3C006158, MELO3C016437, MELO3C026948, MELO3C002066, MELO3C010090, MELO3C023269, MELO3C003278, MELO3C002323, MELO3C011556, MELO3C023826, MELO3C007121, MELO3C006277, MELO3C005068, MELO3C006081,
MELO3C018948, MELO3C011413, MELO3C007252, MELO3C005693, MELO3C006775, MELO3C002705, MELO3C013634, MELO3C024714, MELO3C002647, MELO3C009470, MELO3C008902, MELO3C021703, MELO3C000907, MELO3C018030, MELO3C006696, MELO3C006584, MELO3C017194, MELO3C022086, MELO3C025720, MELO3C008516, MELO3C012099, MELO3C010630, MELO3C018673, MELO3C011139, MELO3C009808,
MELO3C000340, MELO3C012295, MELO3C027120, MELO3C014449, MELO3C005245, MELO3C006781, MELO3C019911, MELO3C015429, MELO3C012153, MELO3C014704, MELO3C020273, MELO3C007376, MELO3C012680, MELO3C005092, MELO3C007296, MELO3C001944, MELO3C018496, MELO3C011283, MELO3C026787, MELO3C011267, MELO3C020566, MELO3C011114, MELO3C020654, MELO3C012070, MELO3C022423,
MELO3C009787, MELO3C017296, MELO3C005365, MELO3C014299, MELO3C009413, MELO3C012230, MELO3C000635, MELO3C025710, MELO3C014854, MELO3C013494, MELO3C003727, MELO3C021528, MELO3C019686, MELO3C018714, MELO3C003787, MELO3C016599, MELO3C013970, MELO3C010963, MELO3C005608, MELO3C017595, MELO3C003943, MELO3C002537, MELO3C012813, MELO3C003044, MELO3C019058,
MELO3C017183, MELO3C026599, MELO3C003363, MELO3C017588, MELO3C008896, MELO3C026933, MELO3C009922, MELO3C009402, MELO3C006614, MELO3C007220, MELO3C022654, MELO3C022914, MELO3C026519, MELO3C008272, MELO3C007765, MELO3C013234, MELO3C021681, MELO3C010487, MELO3C025891, MELO3C002348, MELO3C004836, MELO3C000517, MELO3C019979, MELO3C011189, MELO3C025865,
MELO3C002746, MELO3C016941, MELO3C002999, MELO3C010475, MELO3C023815, MELO3C011999, MELO3C010924, MELO3C026945, MELO3C008325, MELO3C019215, MELO3C005604, MELO3C016923, MELO3C018463, MELO3C013531, MELO3C020306, MELO3C024103, MELO3C006918, MELO3C002887, MELO3C027094, MELO3C025896, MELO3C008354, MELO3C002094, MELO3C009800, MELO3C012904, MELO3C018034,
MELO3C025120, MELO3C013203, MELO3C021760, MELO3C023266, MELO3C017407, MELO3C021453, MELO3C021263, MELO3C017686, MELO3C016450, MELO3C010233, MELO3C004371, MELO3C015067, MELO3C003777, MELO3C017868, MELO3C008148, MELO3C008786, MELO3C024239, MELO3C007214, MELO3C002772, MELO3C007489, MELO3C012909, MELO3C014959, MELO3C011569, MELO3C017350, MELO3C003492,
MELO3C024436, MELO3C017061, MELO3C012413, MELO3C019988, MELO3C021403, MELO3C017811, MELO3C005472, MELO3C002209, MELO3C024265, MELO3C002414, MELO3C013079, MELO3C007517, MELO3C022352, MELO3C004151, MELO3C020030, MELO3C022896, MELO3C005140, MELO3C018601, MELO3C001589, MELO3C002387, MELO3C019563, MELO3C015001, MELO3C014827, MELO3C006833, MELO3C020908,
MELO3C005579, MELO3C020033, MELO3C009590, MELO3C016820, MELO3C025648, MELO3C017547, MELO3C016515, MELO3C011515, MELO3C012572, MELO3C007270, MELO3C001339, MELO3C018292, MELO3C007318, MELO3C012188, MELO3C010559, MELO3C022184, MELO3C013023, MELO3C015031, MELO3C007206, MELO3C011673, MELO3C015961, MELO3C010611, MELO3C003938, MELO3C013591, MELO3C008150,
MELO3C009537, MELO3C026621, MELO3C016192, MELO3C006702, MELO3C019856, MELO3C008128, MELO3C007005, MELO3C021246, MELO3C005542, MELO3C020916, MELO3C009162, MELO3C022817, MELO3C013115, MELO3C002742, MELO3C015789, MELO3C023404, MELO3C018107, MELO3C003039, MELO3C019073, MELO3C016587, MELO3C016069, MELO3C020965, MELO3C024573, MELO3C009481, MELO3C015522,
MELO3C023380, MELO3C025161, MELO3C021344, MELO3C010662, MELO3C005304, MELO3C024313, MELO3C025943, MELO3C013754, MELO3C016741, MELO3C013057, MELO3C007435, MELO3C007566, MELO3C009330, MELO3C016486, MELO3C024606, MELO3C012054, MELO3C005053, MELO3C024810, MELO3C013171, MELO3C014762, MELO3C017881, MELO3C018135, MELO3C023379, MELO3C002738, MELO3C015962,
MELO3C016502, MELO3C007362, MELO3C009525, MELO3C023318, MELO3C019993, MELO3C005293, MELO3C021836, MELO3C005406, MELO3C010740, MELO3C018212, MELO3C018331, MELO3C023077, MELO3C022982, MELO3C026043, MELO3C011771, MELO3C022231, MELO3C001028, MELO3C010178, MELO3C011097, MELO3C014001, MELO3C003639, MELO3C011756, MELO3C004498, MELO3C008169, MELO3C024574,
MELO3C027075, MELO3C002578, MELO3C006871, MELO3C023339, MELO3C008883, MELO3C005440, MELO3C007528, MELO3C009548, MELO3C007884, MELO3C024788, MELO3C016496, MELO3C006287, MELO3C012360, MELO3C017035, MELO3C005691, MELO3C003974, MELO3C006071, MELO3C022302, MELO3C024941, MELO3C007161, MELO3C025884, MELO3C012621, MELO3C023260, MELO3C006881, MELO3C025091,
MELO3C023994, MELO3C002662, MELO3C017276, MELO3C024473, MELO3C004787, MELO3C015374, MELO3C008242, MELO3C012898, MELO3C012278, MELO3C017496, MELO3C013941, MELO3C026629, MELO3C019019, MELO3C021593, MELO3C018297, MELO3C017164, MELO3C007576, MELO3C014935, MELO3C008985, MELO3C019787, MELO3C024175, MELO3C026158, MELO3C012383, MELO3C021465, MELO3C021262,
MELO3C024046, MELO3C017980, MELO3C018551, MELO3C012840, MELO3C014359, MELO3C023946, MELO3C009804, MELO3C017793, MELO3C024540, MELO3C006564, MELO3C016575, MELO3C013739, MELO3C012246, MELO3C026553, MELO3C026355, MELO3C016681, MELO3C023979, MELO3C020600, MELO3C020142, MELO3C020521, MELO3C017870, MELO3C027216, MELO3C024425, MELO3C002461, MELO3C020004,
MELO3C012741, MELO3C020215, MELO3C014321, MELO3C007763, MELO3C004407, MELO3C025265, MELO3C002913, MELO3C023728, MELO3C019724, MELO3C003054, MELO3C025905, MELO3C014088, MELO3C009755, MELO3C009132, MELO3C017766, MELO3C011229, MELO3C002771, MELO3C018856, MELO3C006205, MELO3C012508, MELO3C003409, MELO3C016204, MELO3C002337, MELO3C020515, MELO3C014061,
MELO3C015000, MELO3C006869, MELO3C012391, MELO3C022156, MELO3C020630, MELO3C015870, MELO3C009599, MELO3C007627, MELO3C014227, MELO3C017039, MELO3C020892, MELO3C019846, MELO3C012721, MELO3C000616, MELO3C007994, MELO3C002574, MELO3C014752, MELO3C005861, MELO3C007015, MELO3C017065, MELO3C007985, MELO3C023050, MELO3C027089, MELO3C008383, MELO3C003642,
MELO3C011218, MELO3C026177, MELO3C011305, MELO3C025882, MELO3C023510, MELO3C017512, MELO3C002264, MELO3C015121, MELO3C008685, MELO3C005824, MELO3C008668, MELO3C019518, MELO3C021736, MELO3C008329, MELO3C004200, MELO3C007036, MELO3C011222, MELO3C017576, MELO3C013703, MELO3C007128, MELO3C011575, MELO3C004886, MELO3C019241, MELO3C016270, MELO3C012035,
MELO3C026875, MELO3C023558, MELO3C017280, MELO3C025595, MELO3C023851, MELO3C009087, MELO3C020322, MELO3C005462, MELO3C006047, MELO3C004432, MELO3C009758, MELO3C007619, MELO3C002658, MELO3C005787, MELO3C015131, MELO3C004982, MELO3C022688, MELO3C010754, MELO3C014329, MELO3C006914, MELO3C021799, MELO3C007837, MELO3C008571, MELO3C019904, MELO3C017453,
MELO3C019171, MELO3C003874, MELO3C010891, MELO3C020672, MELO3C014997, MELO3C017672, MELO3C023443, MELO3C021751, MELO3C021663, MELO3C011491, MELO3C002418, MELO3C007724, MELO3C019734, MELO3C016783, MELO3C016531, MELO3C005769, MELO3C007017, MELO3C022345, MELO3C020813, MELO3C005602, MELO3C026169, MELO3C026206, MELO3C022084, MELO3C019208, MELO3C024303,
MELO3C010943, MELO3C007999, MELO3C006635, MELO3C008057, MELO3C026411, MELO3C007114, MELO3C024724, MELO3C002564, MELO3C022315, MELO3C020851, MELO3C011171, MELO3C024971, MELO3C019145, MELO3C014028, MELO3C024165, MELO3C026071, MELO3C004598, MELO3C007294, MELO3C019416, MELO3C006405, MELO3C003448, MELO3C012824, MELO3C025509, MELO3C008907, MELO3C006355,
MELO3C022056, MELO3C006242, MELO3C020010, MELO3C020441, MELO3C024787, MELO3C022214, MELO3C011453, MELO3C027301, MELO3C019473, MELO3C018761, MELO3C011362, MELO3C007510, MELO3C011041, MELO3C013375, MELO3C004467, MELO3C008287, MELO3C012875, MELO3C016371, MELO3C009855, MELO3C004853, MELO3C008488, MELO3C007972, MELO3C025206, MELO3C006520, MELO3C012831,
MELO3C021978, MELO3C010480, MELO3C004608, MELO3C008249, MELO3C018540, MELO3C016630, MELO3C022351, MELO3C010329, MELO3C018920, MELO3C008091, MELO3C004482, MELO3C026630, MELO3C024577, MELO3C018238, MELO3C022526, MELO3C005463, MELO3C026327, MELO3C019981, MELO3C023263, MELO3C007710, MELO3C010183, MELO3C002656, MELO3C002559, MELO3C003579, MELO3C012235,
MELO3C016042, MELO3C002363, MELO3C016381, MELO3C007855, MELO3C019238, MELO3C002451, MELO3C020453, MELO3C002404, MELO3C006503, MELO3C007918, MELO3C002975, MELO3C015095, MELO3C014814, MELO3C012419, MELO3C012195, MELO3C000773, MELO3C006521, MELO3C011443, MELO3C018576, MELO3C018676, MELO3C019879, MELO3C020156, MELO3C005346, MELO3C014777, MELO3C016625,
MELO3C004656, MELO3C009594, MELO3C007723, MELO3C018509, MELO3C023074, MELO3C021243, MELO3C016059, MELO3C014056, MELO3C019703, MELO3C006455, MELO3C002823, MELO3C017862, MELO3C018914, MELO3C012854, MELO3C006975, MELO3C014164, MELO3C009138, MELO3C014745, MELO3C003144, MELO3C003059, MELO3C022278, MELO3C016482, MELO3C013292, MELO3C006689, MELO3C020713,
MELO3C008041, MELO3C009331, MELO3C023238, MELO3C021444, MELO3C012397, MELO3C027208, MELO3C005430, MELO3C014574, MELO3C023087, MELO3C015763, MELO3C026507, MELO3C020022, MELO3C015946, MELO3C004848, MELO3C013836, MELO3C019994, MELO3C019884, MELO3C018677, MELO3C014749, MELO3C007007, MELO3C011866, MELO3C002515, MELO3C011133, MELO3C012590, MELO3C026841,
MELO3C026202, MELO3C016585, MELO3C017005, MELO3C008988, MELO3C021142, MELO3C015834, MELO3C015113, MELO3C006019, MELO3C002532, MELO3C007172, MELO3C019308, MELO3C012252, MELO3C011537, MELO3C024794, MELO3C025971, MELO3C009857, MELO3C003972, MELO3C024350, MELO3C004144, MELO3C005848, MELO3C004361, MELO3C009647, MELO3C008247, MELO3C012966, MELO3C020632,
MELO3C014682, MELO3C007568, MELO3C008410, MELO3C005913, MELO3C025588, MELO3C009379, MELO3C024381, MELO3C018485, MELO3C013947, MELO3C021986, MELO3C012820, MELO3C014259, MELO3C024828, MELO3C025888, MELO3C009168, MELO3C018690, MELO3C007953, MELO3C007046, MELO3C020955, MELO3C016588, MELO3C011188, MELO3C010195, MELO3C020409, MELO3C006400, MELO3C017570,
MELO3C027299, MELO3C007407, MELO3C008198, MELO3C022513, MELO3C003231, MELO3C022875, MELO3C006167, MELO3C018739, MELO3C015669, MELO3C026817, MELO3C005009, MELO3C003998, MELO3C004902, MELO3C007806, MELO3C009159, MELO3C019906, MELO3C018049, MELO3C018218, MELO3C007701, MELO3C026195, MELO3C009894, MELO3C017371, MELO3C023134, MELO3C012086, MELO3C024325,
MELO3C024386, MELO3C001960, MELO3C007699, MELO3C024310, MELO3C004904, MELO3C009767, MELO3C011088, MELO3C014382, MELO3C025157, MELO3C004320, MELO3C012265, MELO3C013719, MELO3C001954, MELO3C024549, MELO3C010518, MELO3C010454, MELO3C007412, MELO3C010569, MELO3C016993, MELO3C005888, MELO3C017482, MELO3C004589, MELO3C024366, MELO3C020817, MELO3C020744,
MELO3C012550, MELO3C024668, MELO3C011513, MELO3C013347, MELO3C022198, MELO3C007186, MELO3C008911, MELO3C016109, MELO3C015868, MELO3C016090, MELO3C014438, MELO3C002432, MELO3C006784, MELO3C023454, MELO3C026535, MELO3C008481, MELO3C014542, MELO3C017913, MELO3C014492, MELO3C025253, MELO3C022523, MELO3C024254, MELO3C001965, MELO3C018060, MELO3C022409,
MELO3C011002, MELO3C002831, MELO3C018134, MELO3C017273, MELO3C003123, MELO3C017736, MELO3C019113, MELO3C019495, MELO3C006469, MELO3C009681, MELO3C005756, MELO3C021382, MELO3C007115, MELO3C009141, MELO3C002806, MELO3C006664, MELO3C014803, MELO3C026298, MELO3C003341, MELO3C006211, MELO3C006531, MELO3C019413, MELO3C023316, MELO3C017419, MELO3C000254,
MELO3C015697, MELO3C025915, MELO3C016944, MELO3C012749, MELO3C022827, MELO3C020963, MELO3C012866, MELO3C011055, MELO3C017750, MELO3C015732, MELO3C027136, MELO3C026633, MELO3C015543, MELO3C006771, MELO3C013567, MELO3C007256, MELO3C012492, MELO3C015418, MELO3C014927, MELO3C015172, MELO3C016062, MELO3C009918, MELO3C011761, MELO3C012342, MELO3C025784,
MELO3C018744, MELO3C019678, MELO3C019485, MELO3C020628, MELO3C005342, MELO3C014688, MELO3C005091, MELO3C018112, MELO3C023234, MELO3C014016, MELO3C021183, MELO3C009136, MELO3C003296, MELO3C000208, MELO3C015999, MELO3C012825, MELO3C027344, MELO3C020186, MELO3C022945, MELO3C019745, MELO3C018876, MELO3C011262, MELO3C008567, MELO3C021461, MELO3C004443,
MELO3C013666, MELO3C023209, MELO3C005860, MELO3C022725, MELO3C005866, MELO3C013883, MELO3C003018, MELO3C020757, MELO3C011910, MELO3C010186, MELO3C006009, MELO3C014639, MELO3C026459, MELO3C008304, MELO3C007450, MELO3C021102, MELO3C014084, MELO3C007791, MELO3C002636, MELO3C007229, MELO3C018762, MELO3C013625, MELO3C016206, MELO3C010585, MELO3C003577,
MELO3C027082, MELO3C025376, MELO3C020414, MELO3C014905, MELO3C016277, MELO3C003310, MELO3C007410, MELO3C006762, MELO3C022510, MELO3C005684, MELO3C011728, MELO3C013692, MELO3C017136, MELO3C015792, MELO3C004087, MELO3C026026, MELO3C010703, MELO3C019273, MELO3C014899, MELO3C023733, MELO3C009229, MELO3C025750, MELO3C019527, MELO3C006703, MELO3C021658
